Gut microbiome atlas model msp_0995: Fructose and mannose metabolism
Organism: unclassified Oribacterium (metagenomic species pangenome msp_0995)
9 reactions.
The model file names no subsystems; reactions are grouped by the subsystem or pathway that their identifiers have in BiGG, VMH, KEGG or MetaCyc, so a group may be only a fragment of its pathway.

1. GTP:alpha-D-mannose-1-phosphate guanylyltransferase, EC 2.7.7.13
   GTP + D-Mannose1-phosphate ⇌ PPi + GDP-mannose  (cytosol)

2. GDPmannose 4,6-hydro-lyase, EC 4.2.1.47
   GDP-mannose → H2O + GDP-4-dehydro-D-rhamnose  (cytosol)

3. GDP-6-deoxy-D-mannose:NAD+ 4-oxidoreductase, EC 1.1.1.187, 1.1.1.281
   NADH + H+ + GDP-4-dehydro-D-rhamnose → NAD + GDP-D-rhamnose  (cytosol)

4. GDP-6-deoxy-D-mannose:NADP+ 4-oxidoreductase, EC 1.1.1.187, 1.1.1.281
   NADP + GDP-D-rhamnose ⇌ NADPH + H+ + GDP-4-dehydro-D-rhamnose  (cytosol)

5. alpha-D-Glucose:NADP+ 1-oxidoreductase, EC 1.1.1.21
   NADPH + D-Glucose + H+ → NADP + Sorbitol  (cytosol)

6. L-Fuculose-1-phosphate lactaldehyde-lyase, EC 4.1.2.17
   L-Fuculose1-phosphate ⇌ Glycerone-phosphate + L-Lactaldehyde  (cytosol)

7. D-Fructose 1-phosphate D-glyceraldehyde-3-phosphate-lyase, EC 4.1.2.13
   D-fructose-1-phosphate → Glycerone-phosphate + D-Glyceraldehyde  (cytosol)

8. ATP:L-rhamnulose 1-phosphotransferase, EC 2.7.1.5
   ATP + L-Rhamnulose ⇌ ADP + L-Rhamnulose 1-phosphate  (cytosol)

9. Protein-N(pai)-phosphohistidine:sugar N(pai)-phosphotransferase, EC 2.7.1.69
   H+ + D-Mannose + Protein N-pros-phosphohistidine → D-mannose-6-phosphate + Protein histidine  (cytosol)